Organism: Pan troglodytes

Receptors in cell-cell communication lists:
- ITGA5: listed by ConnectomeDB2025; inferred from the human pair; PMID 34551592
- ITGB1: listed by ConnectomeDB2025; inferred from the human pair; PMID 34551592

Ligand: AGGF1